Organism: Phenylobacterium zucineum HLK1. Proteins placed by automatic annotation (unreviewed entries).

Sub-pathway: L-serine from 3-phospho-D-glycerate
Step 1 of 3: phosphoglycerate dehydrogenase (EC 1.1.1.95); 2-oxoglutarate reductase (EC 1.1.1.399). Genes: serA (PHZ_c3272, B4RAT3)
  (2R)-3-phosphoglycerate + NAD(+) = 3-phosphooxypyruvate + NADH + H(+) [RHEA:12641]
  (R)-2-hydroxyglutarate + NAD(+) = 2-oxoglutarate + NADH + H(+) [RHEA:49612]
Step 2 of 3: phosphoserine transaminase (EC 2.6.1.52). Genes: serC (PHZ_c3273, B4RAT4)
  O-phospho-L-serine + 2-oxoglutarate = 3-phosphooxypyruvate + L-glutamate [RHEA:14329]
  4-(phosphooxy)-L-threonine + 2-oxoglutarate = (R)-3-hydroxy-2-oxo-4-phosphooxybutanoate + L-glutamate [RHEA:16573]
Step 3 of 3: phosphoserine phosphatase (EC 3.1.3.3). Genes: serB (PHZ_c0875, B4RGS3)
  O-phospho-L-serine + H2O = L-serine + phosphate [RHEA:21208]
  O-phospho-D-serine + H2O = D-serine + phosphate [RHEA:24873]

Pathway: L-serine biosynthesis (amino-acid biosynthesis) in Phenylobacterium zucineum HLK1.
